Organism: Monascus purpureus. Proteins placed by automatic annotation (unreviewed entries).

Sub-pathway: S-adenosyl-L-methionine from L-methionine
Step 1 of 1: methionine adenosyltransferase (EC 2.5.1.6). Genes: ETH1 (MPDQ_004067, A0A507QHS7)
  L-methionine + ATP + H2O = S-adenosyl-L-methionine + phosphate + diphosphate [RHEA:21080]

Pathway: S-adenosyl-L-methionine biosynthesis (amino-acid biosynthesis) in Monascus purpureus.
